A KEGG organism pathway
Organism: Pseudomonas khavaziana (Prokaryotes > Bacteria > other Gammaproteobacteria > Pseudomonas)
Genes are placed on KEGG's reference pathway by orthology. The organism may not use every step.
Only part of this genome's gene assignments is listed here.

Reaction sequence 1 (genes listed for only part of it)
1) Acetyl-[acyl-carrier protein] + Malonyl-[acyl-carrier protein] => Acetoacetyl-[acp]. Acetyl-[acyl-carrier protein] + Malonyl-[acyl-carrier protein] <=> Acetoacetyl-[acp] + CO2 + Acyl-carrier protein (R04355, EC 2.3.1.179, 2.3.1.41). Catalysed by 3-oxoacyl-[acyl-carrier-protein] synthase I: QYQ93_03010; 3-oxoacyl-[acyl-carrier-protein] synthase II: fabF (QYQ93_21970).
2) Acetoacetyl-[acp] <=> (3R)-3-Hydroxybutanoyl-[acyl-carrier protein]. Reaction R04533.
3) (3R)-3-Hydroxybutanoyl-[acyl-carrier protein] <=> But-2-enoyl-[acyl-carrier protein]. (3R)-3-Hydroxybutanoyl-[acyl-carrier protein] <=> But-2-enoyl-[acyl-carrier protein] + H2O (R04428, EC 4.2.1.59). Catalysed by 3-hydroxyacyl-[acyl-carrier protein] dehydratase / trans-2-decenoyl-[acyl-carrier protein] isomerase: fabA (QYQ93_09945); 3-hydroxyacyl-[acyl-carrier-protein] dehydratase: fabZ (QYQ93_07360).
4) But-2-enoyl-[acyl-carrier protein] <=> Butyryl-[acp]. Butyryl-[acp] + NAD+ <=> But-2-enoyl-[acyl-carrier protein] + NADH + H+ (R04429, EC 1.3.1.9). Catalysed by enoyl-[acyl-carrier protein] reductase / trans-2-enoyl-CoA reductase (NAD+): fabV (QYQ93_08970).
5) Butyryl-[acp] + Malonyl-[acyl-carrier protein] => 3-Oxohexanoyl-[acp]. Butyryl-[acp] + Malonyl-[acyl-carrier protein] <=> 3-Oxohexanoyl-[acp] + CO2 + Acyl-carrier protein (R04952, EC 2.3.1.179, 2.3.1.41). Catalysed by 3-oxoacyl-[acyl-carrier-protein] synthase I: QYQ93_03010; 3-oxoacyl-[acyl-carrier-protein] synthase II: fabF.
6) 3-Oxohexanoyl-[acp] <=> (3R)-3-Hydroxyhexanoyl-[acyl-carrier protein]. Reaction R04953.
7) (3R)-3-Hydroxyhexanoyl-[acyl-carrier protein] <=> trans-Hex-2-enoyl-[acp]. (3R)-3-Hydroxyhexanoyl-[acyl-carrier protein] <=> trans-Hex-2-enoyl-[acp] + H2O (R04954, EC 4.2.1.59). Catalysed by 3-hydroxyacyl-[acyl-carrier protein] dehydratase / trans-2-decenoyl-[acyl-carrier protein] isomerase: fabA; 3-hydroxyacyl-[acyl-carrier-protein] dehydratase: fabZ.
8) trans-Hex-2-enoyl-[acp] <=> Hexanoyl-[acp]. Hexanoyl-[acp] + NAD+ <=> trans-Hex-2-enoyl-[acp] + NADH + H+ (R04955, EC 1.3.1.9). Catalysed by enoyl-[acyl-carrier protein] reductase / trans-2-enoyl-CoA reductase (NAD+): fabV.
9) Hexanoyl-[acp] + Malonyl-[acyl-carrier protein] => 3-Oxooctanoyl-[acp]. Hexanoyl-[acp] + Malonyl-[acyl-carrier protein] <=> 3-Oxooctanoyl-[acp] + CO2 + Acyl-carrier protein (R04957, EC 2.3.1.179, 2.3.1.41). Catalysed by 3-oxoacyl-[acyl-carrier-protein] synthase I: QYQ93_03010; 3-oxoacyl-[acyl-carrier-protein] synthase II: fabF.
10) 3-Oxooctanoyl-[acp] <=> (3R)-3-Hydroxyoctanoyl-[acyl-carrier protein]. Reaction R04536.
11) (3R)-3-Hydroxyoctanoyl-[acyl-carrier protein] <=> trans-Oct-2-enoyl-[acp]. (3R)-3-Hydroxyoctanoyl-[acyl-carrier protein] <=> trans-Oct-2-enoyl-[acp] + H2O (R04537, EC 4.2.1.59). Catalysed by 3-hydroxyacyl-[acyl-carrier protein] dehydratase / trans-2-decenoyl-[acyl-carrier protein] isomerase: fabA; 3-hydroxyacyl-[acyl-carrier-protein] dehydratase: fabZ.
12) trans-Oct-2-enoyl-[acp] <=> Octanoyl-[acp]. Octanoyl-[acp] + NAD+ <=> trans-Oct-2-enoyl-[acp] + NADH + H+ (R04958, EC 1.3.1.9). Catalysed by enoyl-[acyl-carrier protein] reductase / trans-2-enoyl-CoA reductase (NAD+): fabV.
13) Octanoyl-[acp] + Malonyl-[acyl-carrier protein] => 3-Oxodecanoyl-[acp]. Octanoyl-[acp] + Malonyl-[acyl-carrier protein] <=> 3-Oxodecanoyl-[acp] + CO2 + Acyl-carrier protein (R04960, EC 2.3.1.179, 2.3.1.41). Catalysed by 3-oxoacyl-[acyl-carrier-protein] synthase I: QYQ93_03010; 3-oxoacyl-[acyl-carrier-protein] synthase II: fabF.
14) 3-Oxodecanoyl-[acp] <=> (3R)-3-Hydroxydecanoyl-[acyl-carrier protein]. Reaction R04534.
15) (3R)-3-Hydroxydecanoyl-[acyl-carrier protein] <=> trans-Dec-2-enoyl-[acp]. (3R)-3-Hydroxydecanoyl-[acyl-carrier protein] <=> trans-Dec-2-enoyl-[acp] + H2O (R04535, EC 4.2.1.59). Catalysed by 3-hydroxyacyl-[acyl-carrier protein] dehydratase / trans-2-decenoyl-[acyl-carrier protein] isomerase: fabA; 3-hydroxyacyl-[acyl-carrier-protein] dehydratase: fabZ.
16) trans-Dec-2-enoyl-[acp] <=> Decanoyl-[acp]. Decanoyl-[acp] + NAD+ <=> trans-Dec-2-enoyl-[acp] + NADH + H+ (R04961, EC 1.3.1.9). Catalysed by enoyl-[acyl-carrier protein] reductase / trans-2-enoyl-CoA reductase (NAD+): fabV.
17) Decanoyl-[acp] + Malonyl-[acyl-carrier protein] => 3-Oxododecanoyl-[acp]. Decanoyl-[acp] + Malonyl-[acyl-carrier protein] <=> 3-Oxododecanoyl-[acp] + CO2 + Acyl-carrier protein (R04963, EC 2.3.1.179, 2.3.1.41). Catalysed by 3-oxoacyl-[acyl-carrier-protein] synthase I: QYQ93_03010; 3-oxoacyl-[acyl-carrier-protein] synthase II: fabF.
18) 3-Oxododecanoyl-[acp] <=> (3R)-3-Hydroxydodecanoyl-[acyl-carrier protein]. Reaction R04964.
19) (3R)-3-Hydroxydodecanoyl-[acyl-carrier protein] <=> trans-Dodec-2-enoyl-[acp]. (3R)-3-Hydroxydodecanoyl-[acyl-carrier protein] <=> trans-Dodec-2-enoyl-[acp] + H2O (R04965, EC 4.2.1.59). Catalysed by 3-hydroxyacyl-[acyl-carrier protein] dehydratase / trans-2-decenoyl-[acyl-carrier protein] isomerase: fabA; 3-hydroxyacyl-[acyl-carrier-protein] dehydratase: fabZ.
20) trans-Dodec-2-enoyl-[acp] <=> Dodecanoyl-[acyl-carrier protein]. Dodecanoyl-[acyl-carrier protein] + NAD+ <=> trans-Dodec-2-enoyl-[acp] + NADH + H+ (R04724, EC 1.3.1.9). Catalysed by enoyl-[acyl-carrier protein] reductase / trans-2-enoyl-CoA reductase (NAD+): fabV.
21) Dodecanoyl-[acyl-carrier protein] + Malonyl-[acyl-carrier protein] => 3-Oxotetradecanoyl-[acp]. Dodecanoyl-[acyl-carrier protein] + Malonyl-[acyl-carrier protein] <=> 3-Oxotetradecanoyl-[acp] + CO2 + Acyl-carrier protein (R04726, EC 2.3.1.179, 2.3.1.41). Catalysed by 3-oxoacyl-[acyl-carrier-protein] synthase I: QYQ93_03010; 3-oxoacyl-[acyl-carrier-protein] synthase II: fabF.
22) 3-Oxotetradecanoyl-[acp] <=> (3R)-3-Hydroxytetradecanoyl-[acyl-carrier protein]. Reaction R04566.
23) (3R)-3-Hydroxytetradecanoyl-[acyl-carrier protein] <=> trans-Tetradec-2-enoyl-[acp]. (3R)-3-Hydroxytetradecanoyl-[acyl-carrier protein] <=> trans-Tetradec-2-enoyl-[acp] + H2O (R04568, EC 4.2.1.59). Catalysed by 3-hydroxyacyl-[acyl-carrier protein] dehydratase / trans-2-decenoyl-[acyl-carrier protein] isomerase: fabA; 3-hydroxyacyl-[acyl-carrier-protein] dehydratase: fabZ.
24) trans-Tetradec-2-enoyl-[acp] <=> Tetradecanoyl-[acp]. Tetradecanoyl-[acp] + NAD+ <=> trans-Tetradec-2-enoyl-[acp] + NADH + H+ (R04966, EC 1.3.1.9). Catalysed by enoyl-[acyl-carrier protein] reductase / trans-2-enoyl-CoA reductase (NAD+): fabV.
25) Tetradecanoyl-[acp] + Malonyl-[acyl-carrier protein] => 3-Oxohexadecanoyl-[acp]. Tetradecanoyl-[acp] + Malonyl-[acyl-carrier protein] <=> 3-Oxohexadecanoyl-[acp] + CO2 + Acyl-carrier protein (R04968, EC 2.3.1.179, 2.3.1.41). Catalysed by 3-oxoacyl-[acyl-carrier-protein] synthase I: QYQ93_03010; 3-oxoacyl-[acyl-carrier-protein] synthase II: fabF.
26) 3-Oxohexadecanoyl-[acp] <=> (3R)-3-Hydroxypalmitoyl-[acyl-carrier protein]. Reaction R04543.
27) (3R)-3-Hydroxypalmitoyl-[acyl-carrier protein] <=> trans-Hexadec-2-enoyl-[acp]. (3R)-3-Hydroxypalmitoyl-[acyl-carrier protein] <=> trans-Hexadec-2-enoyl-[acp] + H2O (R04544, EC 4.2.1.59). Catalysed by 3-hydroxyacyl-[acyl-carrier protein] dehydratase / trans-2-decenoyl-[acyl-carrier protein] isomerase: fabA; 3-hydroxyacyl-[acyl-carrier-protein] dehydratase: fabZ.
28) trans-Hexadec-2-enoyl-[acp] <=> Hexadecanoyl-[acp]. Hexadecanoyl-[acp] + NAD+ <=> trans-Hexadec-2-enoyl-[acp] + NADH + H+ (R04969, EC 1.3.1.9). Catalysed by enoyl-[acyl-carrier protein] reductase / trans-2-enoyl-CoA reductase (NAD+): fabV.

Further reactions
- Acetyl-CoA <=> Malonyl-CoA. ATP + Acetyl-CoA + HCO3- <=> ADP + Orthophosphate + Malonyl-CoA (R00742, EC 6.4.1.2). Catalysed by acetyl-CoA carboxylase, biotin carboxylase subunit: accC (QYQ93_03955); acetyl-CoA carboxylase carboxyl transferase subunit beta: accD (QYQ93_19400); acetyl-CoA carboxylase biotin carboxyl carrier protein: accB (QYQ93_03960).
- Malonyl-CoA => Malonyl-[acyl-carrier protein]. Malonyl-CoA + Acyl-carrier protein <=> CoA + Malonyl-[acyl-carrier protein] (R01626, EC 2.3.1.39). Catalysed by [acyl-carrier-protein] S-malonyltransferase: fabD (QYQ93_21985).
- Hexadecanoic acid => Palmitoyl-CoA. ATP + Hexadecanoic acid + CoA <=> AMP + Palmitoyl-CoA + Diphosphate (R01280, EC 6.2.1.3). Catalysed by long-chain-fatty-acid---CoA ligase: QYQ93_09980.
- Acyl-[acyl-carrier protein] + Malonyl-[acyl-carrier protein] => 3-Oxoacyl-[acyl-carrier protein]. Acyl-[acyl-carrier protein] + Malonyl-[acyl-carrier protein] <=> 3-Oxoacyl-[acyl-carrier protein] + CO2 + Acyl-carrier protein (R02768, EC 2.3.1.179, 2.3.1.41). Catalysed by 3-oxoacyl-[acyl-carrier-protein] synthase I: QYQ93_03010; 3-oxoacyl-[acyl-carrier-protein] synthase II: fabF.
- (3R)-3-Hydroxyacyl-[acyl-carrier protein] <=> trans-2,3-Dehydroacyl-[acyl-carrier protein]. (3R)-3-Hydroxyacyl-[acyl-carrier protein] <=> trans-2,3-Dehydroacyl-[acyl-carrier protein] + H2O (R10208, EC 4.2.1.59). Catalysed by 3-hydroxyacyl-[acyl-carrier protein] dehydratase / trans-2-decenoyl-[acyl-carrier protein] isomerase: fabA; 3-hydroxyacyl-[acyl-carrier-protein] dehydratase: fabZ.
- trans-2,3-Dehydroacyl-[acyl-carrier protein] <=> Acyl-[acyl-carrier protein]. Acyl-[acyl-carrier protein] + NAD+ <=> trans-2,3-Dehydroacyl-[acyl-carrier protein] + NADH + H+ (R01403, EC 1.3.1.9). Catalysed by enoyl-[acyl-carrier protein] reductase / trans-2-enoyl-CoA reductase (NAD+): fabV.
- Hexadecanoyl-[acp] + Malonyl-[acyl-carrier protein] => 3-Oxostearoyl-[acp]. Hexadecanoyl-[acp] + Malonyl-[acyl-carrier protein] <=> 3-Oxostearoyl-[acp] + Acyl-carrier protein + CO2 (R07762, EC 2.3.1.179, 2.3.1.41). Catalysed by 3-oxoacyl-[acyl-carrier-protein] synthase I: QYQ93_03010; 3-oxoacyl-[acyl-carrier-protein] synthase II: fabF.
- (3R)-3-Hydroxyoctadecanoyl-[acyl-carrier protein] <=> (2E)-Octadecenoyl-[acp]. (3R)-3-Hydroxyoctadecanoyl-[acyl-carrier protein] <=> (2E)-Octadecenoyl-[acp] + H2O (R07764, EC 2.3.1.-, 4.2.1.-). Catalysed by 3-hydroxyacyl-[acyl-carrier-protein] dehydratase: fabZ.
- trans-Dec-2-enoyl-[acp] <=> cis-Dec-3-enoyl-[acp] (R07639, EC 5.3.3.14). Catalysed by 3-hydroxyacyl-[acyl-carrier protein] dehydratase / trans-2-decenoyl-[acyl-carrier protein] isomerase: fabA.
- Long-chain fatty acid => Long-chain acyl-CoA. ATP + Long-chain fatty acid + CoA <=> AMP + Diphosphate + Long-chain acyl-CoA (R00390, EC 6.2.1.3). Catalysed by long-chain-fatty-acid---CoA ligase: QYQ93_09980.

The pathway described above: Fatty acid biosynthesis - Pseudomonas khavaziana
KEGG pathway pkv00061
Class: Metabolism > Lipid metabolism

Modules complete in this genome
- beta-Oxidation, acyl-CoA synthesis (M00086)
- Fatty acid biosynthesis, elongation (M00083)
